FMN biosynthesis in Actinomadura bangladeshensis

Class: Cofactor biosynthesis. Proteins placed by automatic annotation (unreviewed entries).

Sub-pathway: FMN from riboflavin (ATP route)
Step 1 of 1: riboflavin kinase (EC 2.7.1.26); FAD synthase (EC 2.7.7.2). Genes: E1284_04435 (A0A4V2XNQ8)
  riboflavin + ATP = FMN + ADP + H(+) [RHEA:14357]
  FMN + ATP + H(+) = FAD + diphosphate [RHEA:17237]
